One subsystem of 2480810.8 (emmamglass/ProbioticsAndWomensHealth), a genome-scale metabolic model of Pseudoxanthomonas winnipegensis: 6 reactions and 6 genes.
The model file names no subsystems; reactions are grouped by the subsystem or pathway that their identifiers have in BiGG, VMH, KEGG or MetaCyc, so a group may be only a fragment of its pathway.
Identifiers like nbr:O3I_002660 are KEGG genes, often of other species, which seem to stand in for this genome's matching genes.

1. 3-Hydroxy-9,10-Secoandrosta-1,3,5(10)-Triene-9,17-Dione,Fmnh2:Oxygen Oxidoreductase, EC 1.14.14.12
   3-HSA + FMNH2 + O2 => 3,4-Dihydroxy-9,10-secoandrosta-1,3,5(10)-triene-9,17-dione + H2O + FMN  (cytosol)
   Genes: nbr:O3I_002660 or mgo:AFA91_20495

2. Cholesterol:Nad+ 3-Oxidoreductase, EC 1.1.1.145, 5.3.3.1
   Cholesterol + NAD <=> Cholestenone + NADH + H+  (cytosol)
   Genes: mhas:MHAS_03213

3. epiandrosterone:NAD+ oxidoreductase, EC 1.1.1.51
   Epiandrosterone + NAD <=> Androstanedione + NADH + H+  (cytosol)
   Genes: phz:CHX26_13090

4. Dehydroepiandrosterone:Nad+ Oxidoreductase, EC 1.1.1.145, 1.1.1.51
   NAD + DHA <=> NADH + H+ + 5-Androstene-3,17-dione  (cytosol)
   Genes: phz:CHX26_13090

5. 5-androstene-3,17-dione delta5-delta4-isomerase, EC 5.3.3.1
   5-Androstene-3,17-dione <=> Androstenedione  (cytosol)
   Genes: mter:4434518_01017

6. Androsta-1,4-Diene-3,17-Dione,Nadh:Oxygen Oxidoreductase (9Alpha-Hydroxylating), EC 1.14.13.142
   1,4-Androstadiene-3,17-dione + NADH + O2 + H+ => 9alpha-Hydroxyandrosta-1,4-diene-3,17-dione + H2O + NAD  (cytosol)
   Genes: aqs:DKK66_00835

Genes: nbr:O3I_002660, mgo:AFA91_20495, mhas:MHAS_03213, mter:4434518_01017, phz:CHX26_13090, aqs:DKK66_00835

Subsystem: Steroid degradation